Type X secretion system in Roseiflexus RS-1

Genome GCF_000016665.1 (Chloroflexota); 1 of 6 orthologous groups present.

- ChiX, Type X secretion system peptidoglycan hydrolase component ChiX (COG6078): ROSERS_RS08765 (WP_011956429.1, 664 aa), ROSERS_RS11380 (WP_011956933.1, 938 aa), ROSERS_RS24890 (WP_011956395.1, 974 aa)
Not found in this genome: ChiW (COG6077), ChiY (COG6079), ChiZ (COG6080), LydA (COG6081), ZliS (COG3926)
